Organism: Triticum turgidum
Source: MapMan bin assignment (PLAZA 5.0)

Genes assigned to this bin (1):
- TRITD3Bv1G075920

MapMan bin: Photosynthesis > photophosphorylation > chlororespiration > NADH dehydrogenase-like (NDH) complex > membrane subcomplex M > component NdhA
Identifier: 1.1.8.1.1.1
Parent bin: Photosynthesis > photophosphorylation > chlororespiration > NADH dehydrogenase-like (NDH) complex > membrane subcomplex M
